A KEGG organism pathway
Organism: Chlorobium phaeobacteroides BS1 (Prokaryotes > Bacteria > Chlorobiota > Chlorobium)
Genes are placed on KEGG's reference pathway by orthology. The organism may not use every step.

Reaction sequence 1
1. IMP => Xanthosine 5'-phosphate. IMP + NAD+ + H2O <=> Xanthosine 5'-phosphate + NADH + H+ (R01130, EC 1.1.1.205). Catalysed by IMP dehydrogenase: Cphamn1_1049.
2. Xanthosine 5'-phosphate => GMP. ATP + Xanthosine 5'-phosphate + Ammonia <=> AMP + Diphosphate + GMP (R01230, EC 6.3.5.2). Catalysed by GMP synthase (glutamine-hydrolysing): Cphamn1_0342. Alternatively: ATP + Xanthosine 5'-phosphate + L-Glutamine + H2O <=> AMP + Diphosphate + GMP + L-Glutamate (R01231, EC 6.3.5.2). Catalysed by GMP synthase (glutamine-hydrolysing): Cphamn1_0342.
3. GMP <=> GDP. ATP + GMP <=> ADP + GDP (R00332, EC 2.7.4.8). Catalysed by guanylate kinase: Cphamn1_0408.
4. GDP <=> GTP. ATP + GDP <=> ADP + GTP (R00330, EC 2.7.4.6). Catalysed by nucleoside-diphosphate kinase: Cphamn1_2236.

Reaction sequence 2
1. IMP => N6-(1,2-Dicarboxyethyl)-AMP. GTP + IMP + L-Aspartate <=> GDP + Orthophosphate + N6-(1,2-Dicarboxyethyl)-AMP (R01135, EC 6.3.4.4). Catalysed by adenylosuccinate synthase: Cphamn1_2262.
2. N6-(1,2-Dicarboxyethyl)-AMP => AMP. N6-(1,2-Dicarboxyethyl)-AMP <=> Fumarate + AMP (R01083, EC 4.3.2.2). Catalysed by adenylosuccinate lyase: Cphamn1_1526.
3. AMP <=> ADP. ATP + AMP <=> 2 ADP (R00127, EC 2.7.4.3). Catalysed by adenylate kinase: Cphamn1_1429.
4. ADP <=> ATP. ATP + NDP <=> ADP + Nucleoside triphosphate (R00331, EC 2.7.4.6). Catalysed by nucleoside-diphosphate kinase: Cphamn1_2236.

Reaction sequence 3 (genes listed for only part of it)
1. 5-Phospho-alpha-D-ribose 1-diphosphate + L-Glutamine => 5-Phosphoribosylamine. 5-Phosphoribosylamine + Diphosphate + L-Glutamate <=> L-Glutamine + 5-Phospho-alpha-D-ribose 1-diphosphate + H2O (R01072, EC 2.4.2.14). Catalysed by amidophosphoribosyltransferase: Cphamn1_1685, Cphamn1_1885.
2. 5-Phosphoribosylamine => 5'-Phosphoribosylglycinamide. ATP + 5-Phosphoribosylamine + Glycine <=> ADP + Orthophosphate + 5'-Phosphoribosylglycinamide (R04144, EC 6.3.4.13). Catalysed by phosphoribosylamine---glycine ligase: Cphamn1_0532.
3. 5'-Phosphoribosylglycinamide => 5'-Phosphoribosyl-N-formylglycinamide. 10-Formyltetrahydrofolate + 5'-Phosphoribosylglycinamide <=> Tetrahydrofolate + 5'-Phosphoribosyl-N-formylglycinamide (R04325, EC 2.1.2.2). Catalysed by phosphoribosylglycinamide formyltransferase 1: Cphamn1_1878. Alternatively: Formate + ATP + 5'-Phosphoribosylglycinamide <=> ADP + Orthophosphate + 5'-Phosphoribosyl-N-formylglycinamide (R06974, EC 6.3.1.21). Catalysed by phosphoribosylglycinamide formyltransferase 2: Cphamn1_2557.
4. 5'-Phosphoribosyl-N-formylglycinamide => 2-(Formamido)-N1-(5'-phosphoribosyl)acetamidine. ATP + 5'-Phosphoribosyl-N-formylglycinamide + L-Glutamine + H2O <=> ADP + Orthophosphate + 2-(Formamido)-N1-(5'-phosphoribosyl)acetamidine + L-Glutamate (R04463, EC 6.3.5.3). Catalysed by phosphoribosylformylglycinamidine synthase subunit PurS: Cphamn1_1010; phosphoribosylformylglycinamidine synthase subunit PurQ / glutaminase: Cphamn1_1011; phosphoribosylformylglycinamidine synthase subunit PurL: Cphamn1_1273.
5. 2-(Formamido)-N1-(5'-phosphoribosyl)acetamidine => Aminoimidazole ribotide. ATP + 2-(Formamido)-N1-(5'-phosphoribosyl)acetamidine <=> ADP + Orthophosphate + Aminoimidazole ribotide (R04208, EC 6.3.3.1). Catalysed by phosphoribosylformylglycinamidine cyclo-ligase: Cphamn1_2444.
6. Aminoimidazole ribotide => 5-Carboxyamino-1-(5-phospho-D-ribosyl)imidazole. Reaction R07404. No gene is listed for this step.
7. 5-Carboxyamino-1-(5-phospho-D-ribosyl)imidazole <=> 1-(5-Phospho-D-ribosyl)-5-amino-4-imidazolecarboxylate (R07405, EC 5.4.99.18). Catalysed by 5-(carboxyamino)imidazole ribonucleotide mutase: Cphamn1_0657.
8. 1-(5-Phospho-D-ribosyl)-5-amino-4-imidazolecarboxylate <=> 1-(5'-Phosphoribosyl)-5-amino-4-(N-succinocarboxamide)-imidazole. ATP + 1-(5-Phospho-D-ribosyl)-5-amino-4-imidazolecarboxylate + L-Aspartate <=> ADP + Orthophosphate + 1-(5'-Phosphoribosyl)-5-amino-4-(N-succinocarboxamide)-imidazole (R04591, EC 6.3.2.6). Catalysed by phosphoribosylaminoimidazole-succinocarboxamide synthase: Cphamn1_1105.
9. 1-(5'-Phosphoribosyl)-5-amino-4-(N-succinocarboxamide)-imidazole <=> 1-(5'-Phosphoribosyl)-5-amino-4-imidazolecarboxamide. 1-(5'-Phosphoribosyl)-5-amino-4-(N-succinocarboxamide)-imidazole <=> Fumarate + 1-(5'-Phosphoribosyl)-5-amino-4-imidazolecarboxamide (R04559, EC 4.3.2.2). Catalysed by adenylosuccinate lyase: Cphamn1_1526.
10. 1-(5'-Phosphoribosyl)-5-amino-4-imidazolecarboxamide => 1-(5'-Phosphoribosyl)-5-formamido-4-imidazolecarboxamide. 10-Formyltetrahydrofolate + 1-(5'-Phosphoribosyl)-5-amino-4-imidazolecarboxamide <=> Tetrahydrofolate + 1-(5'-Phosphoribosyl)-5-formamido-4-imidazolecarboxamide (R04560, EC 2.1.2.3). Catalysed by phosphoribosylaminoimidazolecarboxamide formyltransferase / IMP cyclohydrolase: Cphamn1_1877.
11. 1-(5'-Phosphoribosyl)-5-formamido-4-imidazolecarboxamide <=> IMP. IMP + H2O <=> 1-(5'-Phosphoribosyl)-5-formamido-4-imidazolecarboxamide (R01127, EC 3.5.4.10). Catalysed by phosphoribosylaminoimidazolecarboxamide formyltransferase / IMP cyclohydrolase: Cphamn1_1877.

Reaction sequence 4
1. ADP => dADP. dADP + Thioredoxin disulfide + H2O <=> Thioredoxin + ADP (R02017, EC 1.17.4.1). Catalysed by ribonucleoside-diphosphate reductase alpha chain: Cphamn1_0800.
2. dADP <=> dATP. ATP + dADP <=> ADP + dATP (R01137, EC 2.7.4.6). Catalysed by nucleoside-diphosphate kinase: Cphamn1_2236.
3. New starting compound: GDP => dGDP. dGDP + Thioredoxin disulfide + H2O <=> GDP + Thioredoxin (R02019, EC 1.17.4.1). Catalysed by ribonucleoside-diphosphate reductase alpha chain: Cphamn1_0800.
4. dGDP <=> dGTP. ATP + dGDP <=> ADP + dGTP (R01857, EC 2.7.4.6). Catalysed by nucleoside-diphosphate kinase: Cphamn1_2236.
5. New starting compound: CDP => dCDP. dCDP + Thioredoxin disulfide + H2O <=> Thioredoxin + CDP (R02024, EC 1.17.4.1). Catalysed by ribonucleoside-diphosphate reductase alpha chain: Cphamn1_0800.
6. dCDP => dCTP. ATP + dCDP <=> ADP + dCTP (R02326, EC 2.7.4.6). Catalysed by nucleoside-diphosphate kinase: Cphamn1_2236.
7. New starting compound: UDP => dUDP. dUDP + Thioredoxin disulfide + H2O <=> Thioredoxin + UDP (R02018, EC 1.17.4.1). Catalysed by ribonucleoside-diphosphate reductase alpha chain: Cphamn1_0800.
8. dUDP => dUTP. ATP + dUDP <=> ADP + dUTP (R02331, EC 2.7.4.6). Catalysed by nucleoside-diphosphate kinase: Cphamn1_2236.

Reaction sequence 5 (genes listed for only part of it)
1. AMP => IMP. Reaction R00181. No gene is listed for this step.
2. IMP => Inosine. IMP + H2O <=> Inosine + Orthophosphate (R01126, EC 3.1.3.5, 3.1.3.-). Catalysed by 5'/3'-nucleotidase: Cphamn1_2041; GMP/IMP 5'-nucleotidase: Cphamn1_1570.
3. From the substrate of step 1: AMP => Adenosine. AMP + H2O <=> Adenosine + Orthophosphate (R00183, EC 3.1.3.5). Catalysed by 5'/3'-nucleotidase: Cphamn1_2041.
4. Adenosine => Inosine. Adenosine + H2O <=> Inosine + Ammonia (R01560, EC 3.5.4.4). Catalysed by purine-nucleoside/S-methyl-5'-thioadenosine phosphorylase / adenosine deaminase: Cphamn1_2510.
5. Inosine <=> Hypoxanthine. Inosine + Orthophosphate <=> Hypoxanthine + alpha-D-Ribose 1-phosphate (R01863, EC 2.4.2.1). Catalysed by purine-nucleoside phosphorylase: Cphamn1_1782; purine-nucleoside/S-methyl-5'-thioadenosine phosphorylase / adenosine deaminase: Cphamn1_2510.
6. Hypoxanthine => Xanthine. Reaction R01768 or R01769. No gene is listed for this step.
7. Xanthine => Urate. Reaction R02103 or R02107. No gene is listed for this step.

Reaction sequence 6 (genes listed for only part of it)
1. GMP => Guanosine. GMP + H2O <=> Guanosine + Orthophosphate (R01227, EC 3.1.3.5, 3.1.3.-). Catalysed by 5'/3'-nucleotidase: Cphamn1_2041; GMP/IMP 5'-nucleotidase: Cphamn1_1570.
2. Guanosine <=> Guanine. Guanosine + Orthophosphate <=> Guanine + alpha-D-Ribose 1-phosphate (R02147, EC 2.4.2.1). Catalysed by purine-nucleoside phosphorylase: Cphamn1_1782; purine-nucleoside/S-methyl-5'-thioadenosine phosphorylase / adenosine deaminase: Cphamn1_2510.
3. Guanine => Xanthine. Reaction R01676. No gene is listed for this step.
4. Xanthine => Urate. Reaction R02103 or R02107. No gene is listed for this step.

Further reactions
- D-Ribose 5-phosphate => 5-Phospho-alpha-D-ribose 1-diphosphate. ATP + D-Ribose 5-phosphate <=> AMP + 5-Phospho-alpha-D-ribose 1-diphosphate (R01049, EC 2.7.6.1). Catalysed by ribose-phosphate pyrophosphokinase: Cphamn1_0985.
- 1-(5'-Phosphoribosyl)-5-amino-4-imidazolecarboxamide <=> 5-Amino-4-imidazolecarboxyamide. 1-(5'-Phosphoribosyl)-5-amino-4-imidazolecarboxamide + Diphosphate <=> 5-Amino-4-imidazolecarboxyamide + 5-Phospho-alpha-D-ribose 1-diphosphate (R04378, EC 2.4.2.7). Catalysed by adenine phosphoribosyltransferase: Cphamn1_1995.
- Adenine => Hypoxanthine. Adenine + H2O <=> Hypoxanthine + Ammonia (R01244, EC 3.5.4.2). Catalysed by adenine deaminase: Cphamn1_1745.
- Hypoxanthine => IMP. IMP + Diphosphate <=> Hypoxanthine + 5-Phospho-alpha-D-ribose 1-diphosphate (R01132, EC 2.4.2.8). Catalysed by hypoxanthine phosphoribosyltransferase: Cphamn1_1746.
- Adenine <=> Deoxyadenosine. Deoxyadenosine + Orthophosphate <=> Adenine + 2-Deoxy-D-ribose 1-phosphate (R02557, EC 2.4.2.1). Catalysed by purine-nucleoside phosphorylase: Cphamn1_1782.
- dAMP <=> dADP. ATP + dAMP <=> ADP + dADP (R01547, EC 2.7.4.3). Catalysed by adenylate kinase: Cphamn1_1429.
- dAMP <=> Deoxyadenosine. dAMP + H2O <=> Deoxyadenosine + Orthophosphate (R02088, EC 3.1.3.5). Catalysed by 5'/3'-nucleotidase: Cphamn1_2041.
- Deoxyinosine <=> Hypoxanthine. Deoxyinosine + Orthophosphate <=> Hypoxanthine + 2-Deoxy-D-ribose 1-phosphate (R02748, EC 2.4.2.1). Catalysed by purine-nucleoside phosphorylase: Cphamn1_1782.
- AMP <=> Adenine. AMP + Diphosphate <=> Adenine + 5-Phospho-alpha-D-ribose 1-diphosphate (R00190, EC 2.4.2.7). Catalysed by adenine phosphoribosyltransferase: Cphamn1_1995.
- Adenosine <=> Adenine. Adenosine + Orthophosphate <=> Adenine + alpha-D-Ribose 1-phosphate (R01561, EC 2.4.2.1). Catalysed by purine-nucleoside phosphorylase: Cphamn1_1782; purine-nucleoside/S-methyl-5'-thioadenosine phosphorylase / adenosine deaminase: Cphamn1_2510.
- Xanthine => Xanthosine 5'-phosphate. Xanthosine 5'-phosphate + Diphosphate <=> Xanthine + 5-Phospho-alpha-D-ribose 1-diphosphate (R02142, EC 2.4.2.8). Catalysed by hypoxanthine phosphoribosyltransferase: Cphamn1_1746.
- Xanthosine 5'-phosphate => Xanthosine. Xanthosine 5'-phosphate + H2O <=> Xanthosine + Orthophosphate (R02719, EC 3.1.3.5). Catalysed by 5'/3'-nucleotidase: Cphamn1_2041.
- Xanthosine <=> Xanthine. Xanthosine + Orthophosphate <=> Xanthine + alpha-D-Ribose 1-phosphate (R02297, EC 2.4.2.1). Catalysed by purine-nucleoside phosphorylase: Cphamn1_1782.
- ADP => P1,P4-Bis(5'-adenosyl)tetraphosphate. ADP + ATP <=> Orthophosphate + P1,P4-Bis(5'-adenosyl)tetraphosphate (R00126, EC 2.7.7.53). Catalysed by ATP adenylyltransferase: Cphamn1_1612.
- ATP => 3',5'-Cyclic AMP. ATP <=> 3',5'-Cyclic AMP + Diphosphate (R00089, EC 4.6.1.1). Catalysed by adenylate cyclase: Cphamn1_1218.
- 3',5'-Cyclic AMP => AMP. 3',5'-Cyclic AMP + H2O <=> AMP (R00191, EC 3.1.4.53). Catalysed by 3',5'-cyclic-AMP phosphodiesterase: Cphamn1_0616.
- ATP => dATP. ATP + Formate <=> dATP + CO2 + H2O (R11634, EC 1.1.98.6). Catalysed by ribonucleoside-triphosphate reductase (formate): Cphamn1_1191.
- Guanine => GMP. GMP + Diphosphate <=> Guanine + 5-Phospho-alpha-D-ribose 1-diphosphate (R01229, EC 2.4.2.8). Catalysed by hypoxanthine phosphoribosyltransferase: Cphamn1_1746.
- dGTP => dGMP. dGTP + H2O <=> dGMP + Diphosphate (R01855, EC 3.6.1.-). Catalysed by XTP/dITP diphosphohydrolase: Cphamn1_1868.
- dGMP <=> Deoxyguanosine. dGMP + H2O <=> Deoxyguanosine + Orthophosphate (R01968, EC 3.1.3.5). Catalysed by 5'/3'-nucleotidase: Cphamn1_2041.
- dGMP <=> dGDP. ATP + dGMP <=> ADP + dGDP (R02090, EC 2.7.4.8). Catalysed by guanylate kinase: Cphamn1_0408.
- N6-Succino-2-amino-2'-deoxyadenylate => dZMP. N6-Succino-2-amino-2'-deoxyadenylate <=> dZMP + Fumarate (R12851, EC 4.3.2.2). Catalysed by adenylosuccinate lyase: Cphamn1_1526.
- dZMP => dZDP. dZMP + ATP <=> dZDP + ADP (R12852, EC 2.7.4.8). Catalysed by guanylate kinase: Cphamn1_0408.
- dZDP => dZTP. dZDP + ATP <=> dZTP + ADP (R12853, EC 2.7.4.6). Catalysed by nucleoside-diphosphate kinase: Cphamn1_2236.
- Deoxyguanosine <=> Guanine. Deoxyguanosine + Orthophosphate <=> Guanine + 2-Deoxy-D-ribose 1-phosphate (R01969, EC 2.4.2.1). Catalysed by purine-nucleoside phosphorylase: Cphamn1_1782.
- GTP => Guanosine 3'-diphosphate 5'-triphosphate. ATP + GTP <=> AMP + Guanosine 3'-diphosphate 5'-triphosphate (R00429, EC 2.7.6.5). Catalysed by GTP diphosphokinase / guanosine-3',5'-bis(diphosphate) 3'-diphosphatase: Cphamn1_2029.
- Guanosine 3'-diphosphate 5'-triphosphate <=> Guanosine 3',5'-bis(diphosphate). Guanosine 3'-diphosphate 5'-triphosphate + H2O <=> Guanosine 3',5'-bis(diphosphate) + Orthophosphate (R03409, EC 3.6.1.11, 3.6.1.40). Catalysed by exopolyphosphatase / guanosine-5'-triphosphate,3'-diphosphate pyrophosphatase: Cphamn1_0489, Cphamn1_2448.
- Guanosine 3',5'-bis(diphosphate) <=> GDP. Guanosine 3',5'-bis(diphosphate) + H2O <=> GDP + Diphosphate (R00336, EC 3.1.7.2). Catalysed by GTP diphosphokinase / guanosine-3',5'-bis(diphosphate) 3'-diphosphatase: Cphamn1_2029.
- GTP => 3',5'-Cyclic GMP. GTP <=> 3',5'-Cyclic GMP + Diphosphate (R00434, EC 4.6.1.1). Catalysed by adenylate cyclase: Cphamn1_1218.
- GTP => dGTP. GTP + Formate <=> dGTP + CO2 + H2O (R11633, EC 1.1.98.6). Catalysed by ribonucleoside-triphosphate reductase (formate): Cphamn1_1191.
- IDP <=> ITP. ATP + IDP <=> ADP + ITP (R00722, EC 2.7.4.6). Catalysed by nucleoside-diphosphate kinase: Cphamn1_2236.
- ITP => IMP. ITP + H2O <=> IMP + Diphosphate (R00720, EC 3.6.1.66). Catalysed by XTP/dITP diphosphohydrolase: Cphamn1_1868.
- alpha-D-Ribose 1-phosphate <=> D-Ribose 5-phosphate (R01057, EC 5.4.2.2). Catalysed by phosphoglucomutase: Cphamn1_1187.
- XTP => Xanthosine 5'-phosphate. XTP + H2O <=> Xanthosine 5'-phosphate + Diphosphate (R02720, EC 3.6.1.66). Catalysed by XTP/dITP diphosphohydrolase: Cphamn1_1868.
- dIDP <=> dITP. ATP + dIDP <=> ADP + dITP (R03530, EC 2.7.4.6). Catalysed by nucleoside-diphosphate kinase: Cphamn1_2236.
- dITP => 2'-Deoxyinosine 5'-phosphate. dITP + H2O <=> 2'-Deoxyinosine 5'-phosphate + Diphosphate (R03531, EC 3.6.1.66). Catalysed by XTP/dITP diphosphohydrolase: Cphamn1_1868.
- 2',3'-Cyclic AMP => 3'-AMP. 2',3'-Cyclic AMP + H2O <=> 3'-AMP (R03537, EC 3.1.4.16). Catalysed by 2',3'-cyclic-nucleotide 2'-phosphodiesterase: Cphamn1_1797.
- 3'-AMP => Adenosine. 3'-AMP + H2O <=> Adenosine + Orthophosphate (R01562, EC 3.1.3.6). Catalysed by 5'/3'-nucleotidase: Cphamn1_2041.
- 2',3'-Cyclic GMP => Guanosine 3'-phosphate. 2',3'-Cyclic GMP + H2O <=> Guanosine 3'-phosphate (R05135, EC 3.1.4.16). Catalysed by 2',3'-cyclic-nucleotide 2'-phosphodiesterase: Cphamn1_1797.
- Guanosine 3'-phosphate => Guanosine. Guanosine 3'-phosphate + H2O <=> Guanosine + Orthophosphate (R02148, EC 3.1.3.6). Catalysed by 5'/3'-nucleotidase: Cphamn1_2041.
- Sulfate => Adenylyl sulfate. ATP + Sulfate <=> Diphosphate + Adenylyl sulfate (R00529, EC 2.7.7.4). Catalysed by sulfate adenylyltransferase: Cphamn1_1839.
- Adenylyl sulfate => 3'-Phosphoadenylyl sulfate. ATP + Adenylyl sulfate <=> ADP + 3'-Phosphoadenylyl sulfate (R00509, EC 2.7.1.25). Catalysed by adenylylsulfate kinase: Cphamn1_1909.
- Adenylyl sulfate => P1,P4-Bis(5'-adenosyl)tetraphosphate. Adenylyl sulfate + ATP <=> Sulfate + P1,P4-Bis(5'-adenosyl)tetraphosphate (R01618, EC 2.7.7.53). Catalysed by ATP adenylyltransferase: Cphamn1_1612.

Name of this pathway: Purine metabolism - Chlorobium phaeobacteroides BS1
KEGG pathway cpb00230
Class: Metabolism > Nucleotide metabolism

Modules complete in this genome
- Adenine ribonucleotide biosynthesis, IMP => ADP,ATP (M00049)
- Guanine ribonucleotide biosynthesis, IMP => GDP,GTP (M00050)
- PRPP biosynthesis, ribose-5P => PRPP (M00005)
